CTP biosynthesis via de novo pathway in Periweissella fabalis

Class: Pyrimidine metabolism. Proteins placed by automatic annotation (unreviewed entries).

Sub-pathway: UDP from UMP (UMPK route)
Step 1 of 1: UMP kinase (EC 2.7.4.22). Genes: pyrH (HF964_04785, A0A7X6S309)
  UMP + ATP = UDP + ADP [RHEA:24400]

Sub-pathway: CTP from UDP
Step 2 of 2: CTP synthase (glutamine hydrolyzing) (EC 6.3.4.2). Genes: pyrG (HF964_03675, A0A7X6N2H8)
  UTP + L-glutamine + ATP + H2O = CTP + L-glutamate + ADP + phosphate + 2 H(+) [RHEA:26426]
  UTP + NH4(+) + ATP = CTP + ADP + phosphate + 2 H(+) [RHEA:16597]
  L-glutamine + H2O = L-glutamate + NH4(+) [RHEA:15889]
